Prephenate biosynthesis in Desulfacinum hydrothermale DSM 13146

Class: Metabolic intermediate biosynthesis. Proteins placed by automatic annotation (unreviewed entries).

Sub-pathway: prephenate from chorismate
Step 1 of 1: chorismate mutase (EC 5.4.99.5); prephenate dehydratase (EC 4.2.1.51). Genes: SAMN02746041_01547 (A0A1W1XG59)
  chorismate = prephenate [RHEA:13897]
  prephenate + H(+) = 3-phenylpyruvate + CO2 + H2O [RHEA:21648]
